Organism: Homo sapiens
Evidence: text mining, prediction, high-throughput screens or automatic expansion of pathway diagrams; not curated as such by hand

Text-mined or predicted regulation:
GRIA1 (Glutamate receptor 1) acts on [this gene product] [REACH; PMID 22346744, 23786641]
HRES1 (Putative HTLV-1-related endogenous sequence) acts on [this gene product] [REACH; PMID 24725413, 28881851]
NTS (Neurotensin/neuromedin N) acts on [this gene product] [REACH, Sparser; PMID 12064480, 12956723]
ANXA1 (Annexin A1) acts on [this gene product] [REACH; PMID 28881851]
AOPEP (Aminopeptidase O) acts on [this gene product] [Sparser; PMID 28257887]
APOE (Apolipoprotein E) acts on [this gene product] [Sparser; PMID 28257887]
CAMP (Cathelicidin antimicrobial peptide) acts on [this gene product] [REACH; PMID 11478427]
CNR1 (Cannabinoid receptor 1) acts on [this gene product] [REACH; PMID 18991950]
CSNK1A1 (Casein kinase I isoform alpha) acts on [this gene product] [NetworKIN; PMID 17570479]
DRD1 (Dopamine receptor D1) acts on [this gene product] [RLIMS-P; PMID 18044203]
GSK3B (Glycogen synthase kinase-3 beta) acts on [this gene product] [NetworKIN; PMID 17570479]
HCRT (Hypocretin neuropeptide precursor) acts on [this gene product] [Sparser; PMID 28257887]
HTR4 (5-hydroxytryptamine receptor 4) acts on [this gene product] [REACH; PMID 21927600]
HTR6 (5-hydroxytryptamine receptor 6) acts on [this gene product] [REACH; PMID 20236221]
KRT1 (Keratin, type II cytoskeletal 1) acts on [this gene product] [RLIMS-P; PMID 9461512]
MAPK8 (Mitogen-activated protein kinase 8) acts on [this gene product] [NetworKIN; PMID 17570479]
MAPK9 (Mitogen-activated protein kinase 9) acts on [this gene product] [NetworKIN; PMID 17570479]
MC4R (Melanocortin receptor 4) acts on [this gene product] [REACH; PMID 22342812]
PRKCB (Protein kinase C beta type) acts on [this gene product] [NetworKIN; PMID 17570479]
PTS (6-pyruvoyl tetrahydrobiopterin synthase) acts on [this gene product] [Sparser; PMID 19538708]
SGK1 (Serine/threonine-protein kinase Sgk1) acts on [this gene product] [NetworKIN; PMID 17570479]
HOXB7 (Homeobox protein Hox-B7) induces transcription of [this gene product] [ExTRI; PMID 22593050]
RARB (Retinoic acid receptor beta) induces transcription of [this gene product] [GEREDB; PMID 16026464]
Transcription factors without a cited paper, each regulates transcription of [this gene product]: CEBPA [ARACNe-GTEx, PAZAR, DoRothEA confidence D]; CTCF [ENCODE-proximal, PAZAR, DoRothEA confidence D]; E2F1, FOXP1, HNF4A, MITF, STAT1 [PAZAR, DoRothEA confidence D]; KLF5 [ReMap, DoRothEA confidence D]
Phosphorylation at Thr34 by GRIA1 [REACH; PMID 22346744, 23786641]; NTS [REACH, Sparser; PMID 12064480, 12956723]; CDK5 [RLIMS-P, Reactome; PMID 16040813]; CDK2 [KEA; PMID 17570479]; [this gene product] [REACH, Reactome; PMID 21811441]; HTR4 [REACH; PMID 21927600]; HTR6 [REACH; PMID 20236221]; MC4R [REACH; PMID 22342812]; PPP2CA [REACH; PMID 21811441]; CNR1 [REACH; PMID 18991950]; CAMP [REACH; PMID 11478427]; DRD1 [RLIMS-P; PMID 18044203]; AOPEP [Sparser; PMID 28257887]; APOE [Sparser; PMID 28257887]; PTS [Sparser; PMID 19538708]; GSK3B [KEA; PMID 17570479]; MAPK9 [KEA; PMID 17570479]; SGK1 [KEA; PMID 17570479]; PRKACG [Reactome]; PRKACB [Reactome]
Phosphorylation at Ser42 by CSNK1A1 [KEA; PMID 17570479]; PRKCB [KEA; PMID 17570479]
Phosphorylation at Thr75 by CDK5R1 [Sparser; PMID 11050161, 12956723, 20156529, 22952905, 26488498, 26979514, 28881851]; HRES1 [REACH; PMID 24725413, 28881851]; NTS [REACH; PMID 12956723]; AOPEP [Sparser; PMID 28257887]; APOE [Sparser; PMID 28257887]; ANXA1 [REACH; PMID 28881851]; HCRT [Sparser; PMID 28257887]; GSK3B [KEA; PMID 17570479]; MAPK8 [KEA; PMID 17570479]; PRKACA [Reactome]; PRKACG [Reactome]; PRKACB [Reactome]
Phosphorylation at Ser102 by PRKACA [Reactome]; CDK5 [Reactome]; PRKACG [Reactome]; PRKACB [Reactome]; [this gene product] [Reactome]
Phosphorylation at Ser137 by CDK5 [REACH, Reactome; PMID 20169176]; KRT1 [RLIMS-P; PMID 9461512]; PRKACA [Reactome]; PRKACG [Reactome]; PRKACB [Reactome]; [this gene product] [Reactome]

Target: PPP1R1B
Identifier: Q9UD71
Protein name: Protein phosphatase 1 regulatory subunit 1B